# Mannose type O-glycan biosynthesis - Akanthomyces muscarius
KEGG pathway amus00515
Organism: Akanthomyces muscarius (Eukaryotes > Fungi > Ascomycetes > Sordariomycetes)
Genes are placed on KEGG's reference pathway by orthology. The organism may not use every step.
Class: Metabolism > Glycan biosynthesis and metabolism

Reactions:
Dolichyl phosphate D-mannose + [Protein]-L-serine => (Man)1 (Ser/Thr)1. Dolichyl phosphate D-mannose + [Protein]-L-serine <=> Dolichyl phosphate + G13027 (R07620, EC 2.4.1.109). Catalysed by dolichyl-phosphate-mannose-protein mannosyltransferase: LMH87_001800, LMH87_005260, LMH87_009572.
